One subsystem of Chlorella Ohadii GEM (fayazsoleymani/c_ohadii_GEM), a genome-scale metabolic model of Chlorella ohadii: 4 reactions and 6 genes.

reaction | equation | compartment | EC | gene rule | PMID
palmitoyl-CoA hydrolase;Acyl-coenzyme A thioesterase 8;acyl-coenzyme A thioester hydrolase;Cytosolic acyl coenzyme A thioester hydrolase-like;palmitoyl-CoA thioesterase | H2O + palmitoyl-CoA => H+ + CoA + palmitate | extracellular | 3.1.2.2 | KAI7840948.1 | -
trans-caffeate--CoA ligase;trans-caffeate coenzyme A ligase;trans-caffeate:CoA ligase;caffeate-CoA ligase;caffeoyl-CoA synthetase | CoA + trans-caffeate + ATP => AMP + (E)-caffeoyl-CoA + diphosphate | cytoplasm | 6.2.1.12 | KAI7846029.1 or KAI7840018.1 or KAI7843602.1 or KAI7843215.1 | -
caffeoyl-CoA O-methyltransferase;caffeoyl-CoA-O-methyltransferase;caffeoyl-CoA 3-O-methyltransferase;caffeoyl-CoA 3-O methyltransferase | (E)-caffeoyl-CoA + S-adenosyl-L-methionine => S-adenosyl-L-homocysteine + feruloyl-CoA + H+ | cytoplasm | 2.1.1.104 | KAI7843197.1 | -
ferulate coenzyme A ligase;feruloyl-CoA synthetase | CoA + ferulate + ATP => AMP + feruloyl-CoA + diphosphate | cytoplasm | 6.2.1.34 | KAI7846029.1 or KAI7840018.1 or KAI7843602.1 or KAI7843215.1 | -

Genes: KAI7843197.1, KAI7840948.1, KAI7846029.1, KAI7840018.1, KAI7843602.1, KAI7843215.1

Subsystem: suberin monomers biosynthesis